EMBL GEMs Azoarcus toluclasticus ATCC 700605 MF63: genome-scale metabolic model of Azoarcus toluclasticus ATCC 700605 MF63
Built automatically with CarveMe from the RefSeq genome (Machado et al. 2018, PMID 30192979).

The model has 1795 reactions, 1260 metabolites and 1043 genes. Metabolites by compartment: cytosol 898, periplasm 213, extracellular space 149.
The model file names no subsystems; reactions are grouped by the subsystem or pathway that their identifiers have in BiGG, VMH, KEGG or MetaCyc, so a group may be only a fragment of its pathway.

Subsystems (reactions, genes):
- Transport, Inner Membrane: 160, 92
- Glycerophospholipid metabolism: 151, 21
- Exchange and demand reactions: 151, 0
- Cofactor and Prosthetic Group Biosynthesis: 132, 136
- Cell Envelope Biosynthesis: 114, 51
- Alternate Carbon Metabolism: 82, 86
- Nucleotide Salvage Pathway: 82, 51
- Transport, Outer Membrane Porin: 77, 5
- Membrane Lipid Metabolism: 56, 51
- Transport: 48, 57
- Inorganic Ion Transport and Metabolism: 41, 35
- Arginine and proline metabolism: 36, 37
- Lipopolysaccharide Biosynthesis / Recycling: 35, 25
- Transport, Outer Membrane: 30, 13
- Murein Recycling: 29, 22
- Transport, extracellular: 29, 21
- Aromatic Compounds Degradation, Toluene Pathway: 25, 12
- PHAs Metabolism: 24, 3
- Aromatic Compound degradation: 23, 32
- Tyrosine, Tryptophan, and Phenylalanine Metabolism: 23, 34
- Reactions with no subsystem: 22, 20
- Valine, leucine, and isoleucine metabolism: 21, 21
- Purine and Pyrimidine Biosynthesis: 21, 22
- Oxidative Phosphorylation: 20, 45
- Methionine Metabolism: 17, 16
- Glycolysis / Gluconeogenesis: 16, 27
- Histidine metabolism: 15, 18
- Aromatic Compounds Degradation, B Ketoadipate pathway: 13, 11
- Threonine and Lysine Metabolism: 13, 15
- Lysine metabolism: 12, 6
- Pyruvate metabolism: 12, 19
- Citric Acid Cycle: 12, 17
- Cysteine Metabolism: 12, 23
- Nitrogen metabolism: 12, 19
- Folate Metabolism: 12, 16
- Pentose phosphate pathway: 12, 11
- Alanine and Aspartate Metabolism: 11, 17
- Murein Biosynthesis: 11, 8
- Glycine and Serine Metabolism: 10, 15
- Amino acids and related molecules: 9, 5
- Vitamins and Cofactor Biosynthesis: 7, 5
- Anaplerotic Reactions: 7, 8
- Lipids: 6, 5
- Glutamate metabolism: 6, 8
- Valine, leucine and isoleucine degradation: 5, 5
- Energy Metabolism: 5, 7
- Fatty acid activation: 5, 6
- TCA cycle: 4, 7
- Amino Acid Metabolism: 4, 5
- Sulfur metabolism: 4, 3
- Methylglyoxal Metabolism: 4, 5
- Fatty Acid Metabolism: 4, 4
- Fatty Acid Degradation: 3, 8
- Lysine biosynthesis: 3, 2
- Carbohydrates and related molecules: 3, 1
- Purine metabolism: 3, 3
- Pyrimidine catabolism: 3, 1
- Fructose and mannose metabolism: 3, 4
- Membrane bioenergetics: 3, 1
- Central Metabolism: 3, 6
- Glyoxylate Metabolism: 3, 2
- Putative Transporters: 3, 2
- Glycine, serine, alanine, and threonine metabolism: 3, 3
- Propanoate metabolism: 2, 4
- Nucleotides and nucleic acids: 2, 1
- Purine synthesis: 2, 1
- Tryptophan metabolism: 2, 5
- Alternate Carbon and Nitrogen source, Amines and Polyamines Metabolism: 2, 2
- Butanoate metabolism: 2, 4
- Other Amino Acid Metabolism: 2, 2
- Pyrimidine metabolism: 2, 1
- Folate biosynthesis: 2, 1
- Riboflavin metabolism: 2, 3
- Galactose metabolism: 2, 1
- Glyoxylate and dicarboxylate metabolism: 2, 5
- Glutathione metabolism: 2, 3
- NAD Metabolism: 2, 1
- Biomass and maintenance functions: 2, 3
- Gluconeogenesis: 2, 3
- Respiration: 2, 2
- Benzoate degradation: 1, 4
- Urea cycle and metabolism of amino groups: 1, 1
- Aminosugars metabolism: 1, 0
- Coenzymes and prosthetic groups: 1, 0
- Purine metabolism (De novo): 1, 2
- Stickland Reaction: 1, 1
- Redox Metabolism: 1, 1
- Urea cycle/amino group metabolism: 1, 1
- Glycine, serine and threonine metabolism: 1, 2
- Transport, ABC system: 1, 0
- Nucleotide Metabolism: 1, 1
- Phenylacetyl-CoA pathway: 1, 4
- Methane metabolism: 1, 3
- Wood Ljungadhl Pathway: 1, 1
- Phosphate and sulfur: 1, 0
- Metal Respiration: 1, 1
- Respiratory chain: 1, 2
- Glycolysis: 1, 2
- Membrane Metabolism: 1, 0
- Glycerolipid metabolism: 1, 2
- Calvin cycle/Pentose phosphate pathway: 1, 1
- Tyrosine metabolism: 1, 2
- Terpenoid backbone biosynthesis: 1, 1
- Channel-type facilitator: 1, 4
- Starch and sucrose metabolism: 1, 1
- Polyprenyl Metabolism: 1, 1
- Nicotinate and nicotinamide metabolism: 1, 1
- Nitrite metabolism: 1, 1
- Aromatic Acid Breakdown: 1, 0
- Phenylalanine metabolism: 1, 0
- Nucleotides: 1, 4
- Secondary transporters: 1, 0
- Glycogen and sucrose metabolism: 1, 1
- Oxidoreduction of electron transfer metabolites: 1, 1
- SUCC transport: 1, 1
- Cofactor and Prosthetic Group Metabolism: 1, 2

Biomass reaction Biomass reaction: 0.000215957 10-Formyltetrahydrofolate + 0.497466 L-Alanine + 0.000215957 S-Adenosyl-L-methionine + 0.286451 L-Arginine + 0.233442 L-Asparagine + 0.233442 L-Aspartate + 52.4155 ATP + 0.00504062 Calcium + 0.00504062 Chloride + 0.000557809 Coenzyme A + 9.68419e-05 Co2+ + 0.129292 CTP + 0.000686609 Cu2+ + 0.0886878 L-Cysteine + 0.0253397 DATP + 0.0261638 DCTP + 0.0261638 DGTP + 0.0253397 DTTP + 0.000215957 Flavin adenine dinucleotide oxidized + 0.00650293 Fe2+ + 0.00756142 Fe3+ + 0.254849 L-Glutamine + 0.254849 L-Glutamate + 0.59329 Glycine + 0.208303 GTP + 47.0666 H2O + 0.0917461 L-Histidine + 0.281354 L-Isoleucine + 0.189029 Potassium + 0.436303 L-Leucine + 0.332324 L-Lysine + 0.148832 L-Methionine + 0.00840103 Magnesium + 0.000215957 5,10-Methylenetetrahydrofolate + 0.000669178 Mn2+ + 9.68419e-05 Menaquinol 8 + 0.00177318 Nicotinamide adenine dinucleotide + 0.000432883 Nicotinamide adenine dinucleotide phosphate + 0.179414 L-Phenylalanine + 0.214074 L-Proline + 0.000215957 Pyridoxal 5'-phosphate + 0.000215957 Riboflavin + 0.208977 L-Serine + 0.004201 Sulfate + 0.000215957 5,6,7,8-Tetrahydrofolate + 0.000215957 Thiamine diphosphate + 0.245675 L-Threonine + 0.0550478 L-Tryptophan + 0.133541 L-Tyrosine + 0.0968419 Undecaprenyl-diphospho-N-acetylmuramoyl-(N-acetylglucosamine)-L-ala-D-glu-meso-2,6-diaminopimeloyl-D-ala-D-ala + 0.139553 UTP + 0.409798 L-Valine + 0.000330231 Zinc => 52.2462 ADP + 52.2462 H+ + 52.242 Phosphate + 0.749462 Diphosphate